One subsystem of Path2Models BMID000000141656, a genome-scale metabolic model of Thermococcus sp. AM4: 26 reactions and 46 genes.
The model assigns no subsystems; reactions are grouped by the KEGG pathway of their KEGG reaction, so a group may be only a fragment of its pathway. Arrows are two-way because the pipeline did not curate directions.

- H2O + L-glutamine zwitterion + 5-phosphoribosyl diphosphate <=> diphosphate(3-) + 5-phosphonato-D-ribosylaminium(1-) + L-glutamate in the intracellular. 5-phosphoribosylamine:diphosphate phospho-alpha-D-ribosyltransferase (glutamate-amidating) (EC 2.4.2.14), encoded by purF [TAM4_621] or MetaCyc_GJBA_2260_MONOMER.
- H2O + ATP + L-glutamine zwitterion + L-aspartate(1-) <=> H(+) + diphosphate(3-) + AMP + L-asparagine zwitterion + L-glutamate in the intracellular. L-aspartate:L-glutamine amido-ligase (AMP-forming) (EC 6.3.5.4), encoded by TAM4_RS06650 [TAM4_312] or TAM4_RS04105 [TAM4_1473] or gltA [TAM4_1090] or TAM4_RS00850 [TAM4_594] or TAM4_RS01685 [TAM4_608] or gltA [TAM4_859] or MetaCyc_GJBA_1328_MONOMER.
- NH4(+) + L-aspartate(1-) <=> L-asparagine zwitterion + H2O in the intracellular. L-Asparagine amidohydrolase (EC 3.5.1.1, 3.5.1.38, 3.5.5.4), encoded by TAM4_RS04105 [TAM4_1473] or TAM4_RS06650 [TAM4_312] or MetaCyc_GJBA_813_MONOMER.
- H(+) + diphosphate(3-) + AMP + L-asparagine zwitterion <=> NH4(+) + ATP + L-aspartate(1-) in the intracellular. L-aspartate:ammonia ligase (AMP-forming) (EC 6.3.1.1, 6.3.5.4), encoded by TAM4_RS04105 [TAM4_1473] or TAM4_RS06650 [TAM4_312] or MetaCyc_GJBA_1328_MONOMER or MetaCyc_GJBA_1418_MONOMER.
- H(+) + IMP(2-) + L-aspartate(1-) + GTP <=> 2 H(+) + GDP(2-) + N(6)-(1,2-dicarboxylatoethyl)-AMP(4-) + phosphate in the intracellular. IMP:L-aspartate ligase (GDP-forming) (EC 6.3.4.4), encoded by TAM4_RS01365 [TAM4_496] or MetaCyc_GJBA_265_MONOMER.
- AMP + fumarate(2-) <=> N(6)-(1,2-dicarboxylatoethyl)-AMP(4-) in the intracellular. N6-(1,2-dicarboxyethyl)AMP AMP-lyase (fumarate-forming) (EC 4.3.2.2), encoded by purB [TAM4_1561] or MetaCyc_GJBA_926_MONOMER.
- H(+) + N-carbamoyl-L-aspartate(2-) + phosphate <=> carbamoyl phosphate(2-) + L-aspartate(1-) in the intracellular. carbamoyl-phosphate:L-aspartate carbamoyltransferase (EC 2.1.3.2), encoded by pyrB [TAM4_188] or pyrI [TAM4_2425] or MetaCyc_GJBA_1510_MONOMER or MetaCyc_GJBA_1511_MONOMER.
- H(+) + L-aspartate(1-) <=> CO(2) + L-alanine zwitterion in the intracellular. L-aspartate 4-carboxy-lyase (L-alanine-forming) (EC 4.1.1.12), encoded by TAM4_RS04850 [TAM4_1721].
- 4-oxobutanoate + L-alanine zwitterion <=> 4-aminobutanoate + pyruvate in the intracellular. 4-aminobutyrate transaminase (pyruvate dependent) (EC 2.6.1.-, 2.6.1.96), encoded by TAM4_RS09440 [TAM4_1225] or TAM4_RS08690 [TAM4_1269].
- 4-oxobutanoate + L-glutamate <=> 4-aminobutanoate + 2-oxoglutarate in the intracellular. 4-aminobutanoate:2-oxoglutarate aminotransferase (EC 2.6.1.19), encoded by TAM4_RS09440 [TAM4_1225] or TAM4_RS08690 [TAM4_1269] or MetaCyc_GJBA_1736_MONOMER or MetaCyc_GJBA_1871_MONOMER.
- oxaloacetate + L-glutamate <=> 2-oxoglutarate + L-aspartate(1-) in the intracellular. L-Aspartate:2-oxoglutarate aminotransferase (EC 2.6.1.1), encoded by TAM4_RS06250 [TAM4_36] or MetaCyc_GJBA_384_MONOMER or MetaCyc_GJBA_686_MONOMER or MetaCyc_GJBA_964_MONOMER or MetaCyc_GJBA_1247_MONOMER.
- H(+) + 2-oxoglutarate + L-glutamine zwitterion + NADPH <=> NADP(+) + 2 L-glutamate in the intracellular. L-Glutamate:NADP+ oxidoreductase (transaminating) (EC 1.4.1.13), encoded by gltA [TAM4_1090] or TAM4_RS00850 [TAM4_594] or TAM4_RS01685 [TAM4_608] or gltA [TAM4_859] or TAM4_RS06250 [TAM4_36] or gdhA [TAM4_369] or TAM4_RS06650 [TAM4_312] or MetaCyc_GJBA_208_MONOMER or MetaCyc_GJBA_209_MONOMER or MetaCyc_GJBA_331_MONOMER or MetaCyc_GJBA_1995_MONOMER.
- H(+) + NADH(2-) + 2-oxoglutarate + L-glutamine zwitterion <=> NAD(+) + 2 L-glutamate in the intracellular. L-glutamate:NAD+ oxidoreductase (transaminating) (EC 1.4.1.14), encoded by gltA [TAM4_1090] or TAM4_RS00850 [TAM4_594] or TAM4_RS01685 [TAM4_608] or gltA [TAM4_859] or TAM4_RS06250 [TAM4_36] or gdhA [TAM4_369] or TAM4_RS06650 [TAM4_312] or MetaCyc_GJBA_208_MONOMER or MetaCyc_GJBA_209_MONOMER or MetaCyc_GJBA_331_MONOMER or MetaCyc_GJBA_1995_MONOMER.
- H2O + NAD(+) + L-glutamate <=> H(+) + NADH(2-) + NH4(+) + 2-oxoglutarate in the intracellular. L-glutamate:NAD+ oxidoreductase (deaminating) (EC 1.4.1.2, 1.4.1.3, 1.4.1.4), encoded by gdhA [TAM4_369] or gltA [TAM4_1090] or TAM4_RS06250 [TAM4_36] or TAM4_RS00850 [TAM4_594] or TAM4_RS01685 [TAM4_608] or gltA [TAM4_859].
- H2O + NADP(+) + L-glutamate <=> H(+) + NH4(+) + 2-oxoglutarate + NADPH in the intracellular. L-Glutamate:NADP+ oxidoreductase (deaminating) (EC 1.4.1.13, 1.4.1.2, 1.4.1.3, 1.4.1.4), encoded by gdhA [TAM4_369] or gltA [TAM4_1090] or TAM4_RS06250 [TAM4_36] or TAM4_RS00850 [TAM4_594] or TAM4_RS01685 [TAM4_608] or gltA [TAM4_859] or MetaCyc_GJBA_208_MONOMER or MetaCyc_GJBA_209_MONOMER or MetaCyc_GJBA_331_MONOMER or MetaCyc_GJBA_1363_MONOMER or MetaCyc_GJBA_1995_MONOMER.
- pyruvate + L-glutamate <=> 2-oxoglutarate + L-alanine zwitterion in the intracellular. L-Alanine:2-oxoglutarate aminotransferase (EC 2.6.1.2), encoded by TAM4_RS06250 [TAM4_36].
- H2O + dioxygen + L-aspartate(1-) <=> NH4(+) + hydrogen peroxide + oxaloacetate in the intracellular. L-Aspartic acid:oxygen oxidoreductase (deaminating) (EC 1.4.3.15, 1.4.3.16, 1.4.3.2), encoded by TAM4_RS11295 [TAM4_544].
- H(+) + L-glutamine zwitterion + ADP + phosphate <=> NH4(+) + ATP + L-glutamate in the intracellular. L-Glutamate:ammonia ligase (ADP-forming) (EC 6.3.1.2), encoded by glnA [TAM4_1390] or MetaCyc_GJBA_1906_MONOMER.
- L-glutamine zwitterion + beta-D-fructofuranose 6-phosphate(2-) <=> 2-ammonio-2-deoxy-D-glucopyranose 6-phosphate(1-) + L-glutamate in the intracellular. L-glutamine:D-fructose-6-phosphate isomerase (deaminating) (EC 2.6.1.16), encoded by glmS [TAM4_485] or cobB [TAM4_2143] or MetaCyc_GJBA_250_MONOMER.
- H2O + L-glutamine zwitterion <=> NH4(+) + L-glutamate in the intracellular. L-Glutamine amidohydrolase (EC 1.4.1.13, 1.4.7.1, 3.5.1.2, 3.5.1.38, 4.3.3.6, 6.3.5.4, 6.3.5.5), encoded by glnA [TAM4_1390] or MetaCyc_GJBA_208_MONOMER or MetaCyc_GJBA_209_MONOMER or MetaCyc_GJBA_331_MONOMER or MetaCyc_GJBA_1328_MONOMER or MetaCyc_GJBA_1995_MONOMER.
- 2 H2O + (S)-1-pyrroline-5-carboxylate + NAD(+) <=> H(+) + NADH(2-) + L-glutamate in the intracellular. (S)-1-pyrroline-5-carboxylate:NAD+ oxidoreductase (EC 1.5.1.-, 1.5.1.12), no gene assigned.
- H2O + 2 ATP + L-glutamine zwitterion + bicarbonate <=> 2 H(+) + carbamoyl phosphate(2-) + 2 ADP + L-glutamate + phosphate in the intracellular. hydrogen-carbonate:L-glutamine amido-ligase (ADP-forming, carbamate-phosphorylating) (EC 6.3.5.5), encoded by MetaCyc_GJBA_472_MONOMER.
- 3 H(+) + carbamoyl phosphate(2-) + 2 ADP + phosphate <=> CO(2) + NH4(+) + H2O + 2 ATP in the intracellular. Carbon-dioxide:ammonia ligase (ADP-forming,carbamate-phosphorylating) (EC 6.3.4.16), encoded by arcC [TAM4_1238].
- D-aspartate(1-) <=> L-aspartate(1-) in the intracellular. aspartate racemase (EC 5.1.1.13), encoded by TAM4_RS03600 [TAM4_1926] or TAM4_RS03520 [TAM4_2057] or MetaCyc_GJBA_696_MONOMER or MetaCyc_GJBA_712_MONOMER.
- H(+) + diphosphate(3-) + AMP + (N(omega)-L-arginino)succinate(1-) <=> L-citrulline zwitterion + ATP + L-aspartate(1-) in the intracellular. L-Citrulline:L-aspartate ligase (AMP-forming) (EC 6.3.4.5), no gene assigned.
- L-argininium(1+) + fumarate(2-) <=> (N(omega)-L-arginino)succinate(1-) in the intracellular. 2-(Nomega-L-arginino)succinate arginine-lyase (fumarate-forming) (EC 4.3.2.1), encoded by MetaCyc_GJBA_926_MONOMER.

Genes: purF, MetaCyc_GJBA_2260_MONOMER, purB, MetaCyc_GJBA_926_MONOMER, TAM4_RS01365, MetaCyc_GJBA_265_MONOMER, pyrB, pyrI, MetaCyc_GJBA_1510_MONOMER, MetaCyc_GJBA_1511_MONOMER, TAM4_RS06650, TAM4_RS04105, gltA, TAM4_RS00850, TAM4_RS01685, MetaCyc_GJBA_1328_MONOMER, TAM4_RS04850, MetaCyc_GJBA_813_MONOMER, TAM4_RS03600, TAM4_RS03520, MetaCyc_GJBA_696_MONOMER, MetaCyc_GJBA_712_MONOMER, TAM4_RS11295, TAM4_RS06250, MetaCyc_GJBA_384_MONOMER, MetaCyc_GJBA_686_MONOMER, MetaCyc_GJBA_964_MONOMER, MetaCyc_GJBA_1247_MONOMER, gdhA, MetaCyc_GJBA_208_MONOMER, MetaCyc_GJBA_209_MONOMER, MetaCyc_GJBA_331_MONOMER, MetaCyc_GJBA_1995_MONOMER, MetaCyc_GJBA_1363_MONOMER, TAM4_RS09440, TAM4_RS08690, MetaCyc_GJBA_1736_MONOMER, MetaCyc_GJBA_1871_MONOMER, glnA, MetaCyc_GJBA_1906_MONOMER, glmS, cobB, MetaCyc_GJBA_250_MONOMER, MetaCyc_GJBA_1418_MONOMER, arcC, MetaCyc_GJBA_472_MONOMER

Subsystem: Alanine, aspartate and glutamate metabolism